Streptococcus thermophilus CBC-S77: enzymatic reactions outside pathways, EC 2.5

Source: Streptococcus_thermophilus_CBC_S77_PGDB

Reactions:
- S-adenosyl-L-methionine + chloride <=> 5'-chloro-5'-deoxyadenosine + L-methionine (EC 2.5.1.94; RXN-11714)
   enzyme: Adenosyl-chloride synthase, encoded by salL (NDNNOAAD_00198)
- prenyl diphosphate + an adenosine37 in tRNA => N6-(3-methylbut-2-en-1-yl)-adenosine37 in tRNA + diphosphate (EC 2.5.1.75; RXN0-6274)
   enzyme: tRNA dimethylallyltransferase, encoded by miaA (NDNNOAAD_01614)
- O-succinyl-L-homoserine + hydrogen sulfide <=> H+ + L-homocysteine + succinate (EC 2.5.1.48; RXN-9384)
   enzyme: Cystathionine gamma-synthase, encoded by metB (NDNNOAAD_00119)
   enzyme: Cystathionine gamma-synthase/O-acetylhomoserine (thiol)-lyase, encoded by metI (NDNNOAAD_01380)
- O-succinyl-L-homoserine + methanethiol <=> L-methionine + succinate + H+ (EC 2.5.1.48; RXN-18602)
   enzyme: Cystathionine gamma-synthase, encoded by metB (NDNNOAAD_00119)
   enzyme: Cystathionine gamma-synthase/O-acetylhomoserine (thiol)-lyase, encoded by metI (NDNNOAAD_01380)
- O-acetyl-L-serine + hydrogen selenide => L-selenocysteine + acetate + H+ (EC 2.5.1.47; RXN-12726)
   enzyme: Cysteine synthase, encoded by cysM (NDNNOAAD_00120), cysK (NDNNOAAD_01365)
- O-acetyl-L-homoserine + methanethiol => L-methionine + acetate + H+ (EC 2.5.1.49; O-ACETYLHOMOSERINE-THIOL-LYASE-RXN)
   enzyme: Cystathionine gamma-synthase/O-acetylhomoserine (thiol)-lyase, encoded by metI (NDNNOAAD_01380)
